Organism: Dorcoceras hygrometricum
Source: PlantRegMap
Method: promoter scan with the factor's binding motif, no further support

Genes with the motif in their promoter (655):
F511_00023, F511_00055, F511_00131, F511_00227, F511_00269, F511_00272, F511_00293, F511_00320, F511_00383, F511_00418, F511_00425, F511_00443, F511_00486, F511_00534, F511_00558, F511_00649, F511_00681, F511_00725, F511_00819, F511_00825, F511_00846, F511_00854, F511_00868, F511_00890, F511_00969,
F511_01014, F511_01061, F511_01097, F511_01127, F511_01200, F511_01206, F511_01257, F511_01291, F511_01303, F511_01309, F511_01507, F511_01514, F511_01522, F511_01525, F511_01526, F511_01589, F511_01632, F511_01641, F511_01644, F511_01847, F511_01894, F511_01959, F511_02007, F511_02108, F511_02165,
F511_02228, F511_02450, F511_02496, F511_02542, F511_02594, F511_02610, F511_02622, F511_02623, F511_02720, F511_02882, F511_02883, F511_02911, F511_02922, F511_02940, F511_02945, F511_02948, F511_02961, F511_02962, F511_02973, F511_03059, F511_03060, F511_03063, F511_03065, F511_03075, F511_03137,
F511_03209, F511_03259, F511_03261, F511_03307, F511_03361, F511_03401, F511_03537, F511_03634, F511_03710, F511_03723, F511_03760, F511_03769, F511_03895, F511_04011, F511_04017, F511_04019, F511_04050, F511_04054, F511_04100, F511_04221, F511_04273, F511_04433, F511_04511, F511_04537, F511_04799,
F511_04876, F511_04931, F511_04973, F511_05007, F511_05092, F511_05098, F511_05128, F511_05165, F511_05172, F511_05206, F511_05240, F511_05256, F511_05263, F511_05350, F511_05356, F511_05392, F511_05579, F511_05580, F511_05705, F511_05708, F511_05737, F511_05740, F511_05752, F511_05809, F511_05871,
F511_05886, F511_05922, F511_05939, F511_06021, F511_06026, F511_06172, F511_06271, F511_06315, F511_06317, F511_06320, F511_06360, F511_06370, F511_06383, F511_06445, F511_06478, F511_06549, F511_06748, F511_06768, F511_06783, F511_07003, F511_07023, F511_07054, F511_07075, F511_07109, F511_07110,
F511_07305, F511_07404, F511_07465, F511_07559, F511_07617, F511_07715, F511_07840, F511_07920, F511_07966, F511_07986, F511_07989, F511_08016, F511_08256, F511_08290, F511_08298, F511_08302, F511_08334, F511_08345, F511_08346, F511_08386, F511_08552, F511_08560, F511_08680, F511_08751, F511_08783,
F511_08806, F511_08834, F511_08896, F511_09106, F511_09251, F511_09265, F511_09267, F511_09546, F511_09878, F511_09883, F511_09887, F511_09910, F511_09972, F511_10052, F511_10085, F511_10124, F511_10170, F511_10204, F511_10292, F511_10366, F511_10428, F511_10436, F511_10442, F511_10609, F511_10681,
F511_10737, F511_10751, F511_10924, F511_10987, F511_11033, F511_11054, F511_11102, F511_11123, F511_11176, F511_11227, F511_11247, F511_11310, F511_11328, F511_11547, F511_11692, F511_11748, F511_11829, F511_11842, F511_11853, F511_12024, F511_12063, F511_12114, F511_12243, F511_12248, F511_12249,
F511_12283, F511_12327, F511_12345, F511_12365, F511_12395, F511_12397, F511_12540, F511_12660, F511_12680, F511_12694, F511_12769, F511_12797, F511_12861, F511_12879, F511_12890, F511_12969, F511_12981, F511_12989, F511_13028, F511_13081, F511_13084, F511_13102, F511_13178, F511_13339, F511_13383,
F511_13415, F511_13446, F511_13600, F511_13687, F511_13808, F511_13825, F511_13829, F511_13885, F511_13914, F511_14002, F511_14003, F511_14043, F511_14164, F511_14192, F511_14280, F511_14454, F511_14623, F511_14644, F511_14687, F511_14706, F511_14739, F511_14745, F511_14891, F511_14966, F511_15058,
F511_15082, F511_15095, F511_15175, F511_15237, F511_15323, F511_15397, F511_15613, F511_15689, F511_15917, F511_16017, F511_16058, F511_16135, F511_16166, F511_16272, F511_16392, F511_16514, F511_16636, F511_16700, F511_16768, F511_16839, F511_16995, F511_17052, F511_17059, F511_17078, F511_17088,
F511_17227, F511_17230, F511_17313, F511_17451, F511_17454, F511_17578, F511_17634, F511_17638, F511_17856, F511_18040, F511_18185, F511_18194, F511_18219, F511_18241, F511_18287, F511_18375, F511_18401, F511_18496, F511_18570, F511_18634, F511_18635, F511_18654, F511_18706, F511_18720, F511_18734,
F511_18751, F511_18763, F511_18906, F511_18908, F511_18930, F511_18937, F511_18963, F511_19044, F511_19052, F511_19166, F511_19334, F511_19336, F511_19339, F511_19384, F511_19389, F511_19416, F511_19431, F511_19563, F511_19805, F511_19806, F511_19860, F511_19982, F511_19994, F511_20106, F511_20270,
F511_20286, F511_20293, F511_20310, F511_20339, F511_20380, F511_20383, F511_20478, F511_20673, F511_20721, F511_20875, F511_20920, F511_21117, F511_21166, F511_21196, F511_21269, F511_21281, F511_21303, F511_21325, F511_21356, F511_21369, F511_21404, F511_21465, F511_21475, F511_21554, F511_21557,
F511_21605, F511_21609, F511_21644, F511_21667, F511_21753, F511_21913, F511_22095, F511_22100, F511_22121, F511_22153, F511_22185, F511_22187, F511_22285, F511_22567, F511_22628, F511_22662, F511_22759, F511_22760, F511_22857, F511_22884, F511_22885, F511_23031, F511_23044, F511_23100, F511_23224,
F511_23320, F511_23323, F511_23324, F511_23415, F511_23421, F511_23445, F511_23457, F511_23605, F511_23652, F511_23715, F511_23814, F511_23875, F511_23953, F511_23974, F511_24009, F511_24034, F511_24110, F511_24171, F511_24243, F511_24330, F511_24391, F511_24553, F511_24689, F511_24714, F511_24753,
F511_24849, F511_25040, F511_25173, F511_25222, F511_25276, F511_25478, F511_25508, F511_25704, F511_25822, F511_25947, F511_25983, F511_26105, F511_26107, F511_26144, F511_26228, F511_26245, F511_26297, F511_26539, F511_26618, F511_26651, F511_26654, F511_26732, F511_27198, F511_27224, F511_27549,
F511_27602, F511_27687, F511_27696, F511_27815, F511_28121, F511_28177, F511_28217, F511_28247, F511_28287, F511_28296, F511_28381, F511_28554, F511_28896, F511_28910, F511_28919, F511_28924, F511_28974, F511_28988, F511_29052, F511_29055, F511_29077, F511_29189, F511_29212, F511_29376, F511_29524,
F511_29526, F511_29672, F511_29745, F511_29894, F511_29933, F511_30065, F511_30071, F511_30150, F511_30214, F511_30520, F511_30641, F511_30817, F511_30899, F511_30915, F511_30968, F511_30996, F511_31046, F511_31114, F511_31149, F511_31162, F511_31168, F511_31194, F511_31234, F511_31382, F511_31385,
F511_31598, F511_31728, F511_32246, F511_32483, F511_32573, F511_32602, F511_32816, F511_32906, F511_33099, F511_33117, F511_33214, F511_33296, F511_33328, F511_33447, F511_33645, F511_33659, F511_33660, F511_33849, F511_33877, F511_34180, F511_34314, F511_34331, F511_34358, F511_34512, F511_34565,
F511_34626, F511_34676, F511_34723, F511_34742, F511_34748, F511_34837, F511_35061, F511_35141, F511_35174, F511_35208, F511_35371, F511_35389, F511_35622, F511_35667, F511_35954, F511_35973, F511_36042, F511_36055, F511_36065, F511_36084, F511_36165, F511_36194, F511_36222, F511_36244, F511_36289,
F511_36329, F511_36404, F511_36478, F511_36488, F511_36559, F511_36617, F511_36622, F511_36643, F511_36698, F511_36726, F511_36756, F511_36758, F511_36773, F511_36882, F511_36959, F511_37072, F511_37096, F511_37097, F511_37158, F511_37162, F511_37278, F511_37338, F511_37343, F511_37367, F511_37374,
F511_37566, F511_37608, F511_37654, F511_37801, F511_37847, F511_38003, F511_38020, F511_38035, F511_38083, F511_38087, F511_38188, F511_38204, F511_38218, F511_38225, F511_38231, F511_38296, F511_38469, F511_38601, F511_38610, F511_38620, F511_39244, F511_39286, F511_39327, F511_39373, F511_39418,
F511_39695, F511_39703, F511_39739, F511_39797, F511_39881, F511_39882, F511_39909, F511_39983, F511_40058, F511_40375, F511_40534, F511_40581, F511_40655, F511_40672, F511_40775, F511_40824, F511_40827, F511_40874, F511_40914, F511_41082, F511_41091, F511_41155, F511_41157, F511_41209, F511_41245,
F511_41379, F511_41471, F511_41511, F511_41681, F511_41707, F511_41841, F511_41934, F511_41993, F511_42082, F511_42127, F511_42305, F511_42356, F511_42419, F511_42606, F511_42677, F511_42723, F511_42865, F511_42899, F511_43622, F511_43625, F511_44056, F511_44213, F511_44257, F511_44342, F511_44374,
F511_44702, F511_44916, F511_45976, F511_46242, F511_46689

Regulon: F511_34989 targets
